Membrane bioenergetics in Paenibacillus herberti R33
Subsystem of EMBL GEMs Paenibacillus herberti R33, a genome-scale metabolic model of Paenibacillus herberti R33. It holds 3 reactions and 6 genes.
The model file names no subsystems; reactions are grouped by the subsystem or pathway that their identifiers have in BiGG, VMH, KEGG or MetaCyc, so a group may be only a fragment of its pathway.

reaction | equation | compartment | EC | gene rule | PMID
FMN reductase  NADPH dependent | FMN + H+ + NADPH → NADP+ + Flavin mononucleotide reduced | cytosol | - | WP_089522521.1 | -
Menaquinol oxidase  71 protons | 2 H+ [cytosol] + 0.5 O2 [cytosol] + Menaquinol 7 [cytosol] → H2O [cytosol] + 2 H+ [extracellular space] + Menaquinone 7 [cytosol] | several | - | WP_089526052.1 and WP_089526053.1 | -
NADH dehydrogenase  Menaquinone 7  no proton | H+ + NADH + Menaquinone 7 → NAD+ + Menaquinol 7 | cytosol | - | WP_089525117.1 or WP_089526712.1 or WP_089526746.1 | -

Genes: WP_089526052.1, WP_089526053.1, WP_089522521.1, WP_089525117.1, WP_089526712.1, WP_089526746.1